Organism: Brassica rapa
Source: PlantRegMap
Method: promoter motif matches that lie in conserved elements or pass the FunTFBS conservation filter

Targets with a functional binding site (FunTFBS) (40):
LOC103859323, LOC103849770, LOC103836781, LOC103830962, LOC103849616, LOC103851794, LOC103835008, LOC103836783, LOC103864993, LOC103829332, LOC103852785, LOC103841332, LOC103841990, LOC103870896, LOC103855059, LOC103854059, LOC103831269, LOC103846488, LOC103871219, LOC103865334, LOC103840997, LOC103853316, LOC103842103, LOC103831556, LOC103831761,
LOC103859320, LOC103862502, TRNAH-GUG, LOC103830925, LOC103859521, LOC103860027, LOC103851912, LOC103872481, LOC103843756, LOC103858498, LOC103841717, LOC103859993, LOC103864487, LOC103849760, LOC103839189

Targets with a motif in a conserved element (193):
LOC103827734 LOC103827887 LOC103827980 LOC103828087 LOC103828744 LOC103828970 LOC103829175 LOC103829360 LOC103829683 LOC103829788 LOC103830172 LOC103830316 LOC103830350 LOC103830513 LOC103830821 LOC103831550 LOC103831622 LOC103831710 LOC103831754 LOC103832651 LOC103833422 LOC103833790 LOC103834095 LOC103834718 LOC103835126
LOC103835403 LOC103835722 LOC103835997 LOC103836164 LOC103836253 LOC103836618 LOC103836775 LOC103837254 LOC103837391 LOC103837498 LOC103837577 LOC103837621 LOC103838462 LOC103838478 LOC103839051 LOC103839255 LOC103839392 LOC103839402 LOC103839746 LOC103840283 LOC103840321 LOC103840427 LOC103841187 LOC103841206 LOC103841739
LOC103842057 LOC103842063 LOC103842286 LOC103842453 LOC103842887 LOC103842958 LOC103842982 LOC103842994 LOC103843011 LOC103843206 LOC103843589 LOC103843667 LOC103843779 LOC103843955 LOC103843956 LOC103843969 LOC103844076 LOC103844182 LOC103844367 LOC103844379 LOC103844590 LOC103845318 LOC103845593 LOC103845594 LOC103845722
LOC103845725 LOC103845766 LOC103845768 LOC103845823 LOC103846302 LOC103846451 LOC103846776 LOC103846797 LOC103846956 LOC103846999 LOC103847210 LOC103847611 LOC103848566 LOC103849295 LOC103849512 LOC103849694 LOC103849737 LOC103850159 LOC103850385 LOC103850420 LOC103850694 LOC103850713 LOC103851110 LOC103851297 LOC103852020
LOC103852239 LOC103852391 LOC103852794 LOC103853671 LOC103854037 LOC103854195 LOC103855233 LOC103855370 LOC103855981 LOC103856102 LOC103856157 LOC103856210 LOC103856395 LOC103856873 LOC103857350 LOC103857495 LOC103857606 LOC103857879 LOC103858049 LOC103858712 LOC103858777 LOC103858818 LOC103858822 LOC103859175 LOC103859221
LOC103859222 LOC103859512 LOC103860327 LOC103860940 LOC103861191 LOC103861307 LOC103861392 LOC103861459 LOC103861698 LOC103861985 LOC103862543 LOC103864742 LOC103864974 LOC103864977 LOC103865096 LOC103865282 LOC103865283 LOC103865353 LOC103865630 LOC103866074 LOC103866536 LOC103866550 LOC103866572 LOC103866948 LOC103866950
LOC103867188 LOC103867221 LOC103867311 LOC103868025 LOC103868027 LOC103868177 LOC103868387 LOC103868709 LOC103869087 LOC103869916 LOC103869947 LOC103870168 LOC103870667 LOC103871031 LOC103871043 LOC103871375 LOC103871798 LOC103871812 LOC103871911 LOC103872245 LOC103872361 LOC103872419 LOC103872449 LOC103872452 LOC103873107
LOC103873296 LOC103873362 LOC103873382 LOC103873774 LOC103873783 LOC103873843 LOC103874224 LOC103875143 TRNAA-AGC TRNAA-UGC TRNAG-GCC TRNAL-UAG TRNAN-GUU TRNAP-UGG TRNAQ-UUG TRNAR-ACG TRNAS-UGA TRNAY-GUA

Regulon: LOC103866512 targets
Product: bZIP transcription factor 18
